Organism: Metarhizium acridum CQMa 102. Proteins placed by automatic annotation (unreviewed entries).

Sub-pathway: dehydro-D-arabinono-1,4-lactone from D-arabinose
Step 2 of 2: D-arabinono-1,4-lactone oxidase (EC 1.1.3.37). Genes: MAC_04878 (E9E4T0)
  D-arabinono-1,4-lactone + O2 = dehydro-D-arabinono-1,4-lactone + H2O2 + H(+) [RHEA:23756]

Pathway: D-erythroascorbate biosynthesis (cofactor biosynthesis) in Metarhizium acridum CQMa 102.
